Organism: Carica papaya
Source: MapMan bin assignment (PLAZA 5.0)

Choline monooxygenase (1):
Cpa.g.sc115.63

MapMan bin: Secondary metabolism > betaines > glycinebetaine biosynthesis
Identifier: 9.3.1
Parent bin: Secondary metabolism > betaines
Child terms with annotated genes: Secondary metabolism > betaines > glycinebetaine biosynthesis > choline monooxygenase (1)
